EMBL GEMs Azospirillum halopraeferens DSM 3675: Nucleotide Salvage Pathway
Organism: Azospirillum halopraeferens DSM 3675
89 reactions and 68 genes.
The model file names no subsystems; reactions are grouped by the subsystem or pathway that their identifiers have in BiGG, VMH, KEGG or MetaCyc, so a group may be only a fragment of its pathway.

reaction | equation | compartment | EC | gene rule | PMID
ADK1: Adenylate kinase | AMP + ATP ⇌ 2 ADP | cytosol | 2.7.4.3 | WP_029009720.1 | -
ADK3: Adentylate kinase (GTP) | AMP + GTP ⇌ ADP + GDP | cytosol | 2.7.4.4 | WP_029009720.1 | -
ADNCYC: Adenylate cyclase | ATP → CAMP + Diphosphate | cytosol | 4.6.1.1 | WP_029010243.1 or WP_051341369.1 | -
PDE1: 3',5'-cyclic-nucleotide phosphodiesterase | CAMP + H2O → AMP + H+ | cytosol | 3.1.4.53 | WP_029007436.1 or WP_029008434.1 or WP_051341148.1 | -
AMPN: AMP nucleosidase | AMP + H2O → Adenine + Alpha-D-Ribose 5-phosphate | cytosol | 3.2.2.4 | WP_029011104.1 | -
ADD: Adenine deaminase | Adenine + H+ + H2O → Hypoxanthine + Ammonium | cytosol | 3.5.4.2 | WP_029007799.1 or WP_029008917.1 | -
HXAND: Hypoxanthine dehydrogenase | H2O + Hypoxanthine + NAD+ → H+ + NADH + Xanthine | cytosol | 1.17.1.4 | WP_029007073.1 or WP_029007434.1 or WP_035691441.1 or (WP_029007381.1 and WP_029007382.1) | -
PUNP7: Purine-nucleoside phosphorylase (Xanthosine) | Phosphate + Xanthosine ⇌ Alpha-D-Ribose 1-phosphate + Xanthine | cytosol | 2.4.2.1 | WP_029011218.1 | -
PUNP1: Purine-nucleoside phosphorylase (Adenosine) | Adenosine + Phosphate ⇌ Adenine + Alpha-D-Ribose 1-phosphate | cytosol | 2.4.2.1 | WP_029011218.1 | -
ADPT: Adenine phosphoribosyltransferase | Adenine + 5-Phospho-alpha-D-ribose 1-diphosphate → AMP + Diphosphate | cytosol | 2.4.2.8 | WP_029008441.1 or WP_051340538.1 | -
PUNP2: Purine-nucleoside phosphorylase (Deoxyadenosine) | Deoxyadenosine + Phosphate ⇌ 2-Deoxy-D-ribose 1-phosphate + Adenine | cytosol | 2.4.2.1 | WP_029011218.1 | -
DURIPP: Deoxyuridine phosphorylase | Deoxyuridine + Phosphate ⇌ 2-Deoxy-D-ribose 1-phosphate + Uracil | cytosol | 2.4.2.4 | WP_029007972.1 or WP_029011216.1 | -
PUNP4: Purine-nucleoside phosphorylase (Deoxyguanosine) | Deoxyguanosine + Phosphate ⇌ 2-Deoxy-D-ribose 1-phosphate + Guanine | cytosol | 2.4.2.4 | WP_029011218.1 | -
PUNP6: Purine-nucleoside phosphorylase (Deoxyinosine) | Deoxyinosine + Phosphate ⇌ 2-Deoxy-D-ribose 1-phosphate + Hypoxanthine | cytosol | 2.4.2.4 | WP_029011218.1 | -
TMDPP: Thymidine phosphorylase | Phosphate + Thymidine ⇌ 2-Deoxy-D-ribose 1-phosphate + Thymine | cytosol | 2.4.2.4 | WP_029007972.1 or WP_029011216.1 | -
HXPRT: Hypoxanthine phosphoribosyltransferase (Hypoxanthine) | Hypoxanthine + 5-Phospho-alpha-D-ribose 1-diphosphate → IMP + Diphosphate | cytosol | 2.4.2.8 | WP_029010721.1 or WP_051340538.1 | -
NTD11: 5'-nucleotidase (IMP) | H2O + IMP → Inosine + Phosphate | cytosol | 3.1.3.5 | WP_029011306.1 | -
PUNP5: Purine-nucleoside phosphorylase (Inosine) | Inosine + Phosphate ⇌ Hypoxanthine + Alpha-D-Ribose 1-phosphate | cytosol | 2.4.2.15 | WP_029011218.1 | -
PUNP3: Purine-nucleoside phosphorylase (Guanosine) | Guanosine + Phosphate ⇌ Guanine + Alpha-D-Ribose 1-phosphate | cytosol | 2.4.2.15 | WP_029011218.1 | -
GUAD: Guanine deaminase | Guanine + H+ + H2O → Ammonium + Xanthine | cytosol | 3.5.4.3 | WP_029007963.1 or WP_051341177.1 | -
XAND: Xanthine dehydrogenase | H2O + NAD+ + Xanthine → H+ + NADH + Urate | cytosol | 1.17.1.4 | WP_029007073.1 or WP_029007434.1 or WP_029009657.1 or WP_035691441.1 or (WP_029007381.1 and WP_029007382.1) | -
XPPT: Xanthine phosphoribosyltransferase | 5-Phospho-alpha-D-ribose 1-diphosphate + Xanthine → Diphosphate + Xanthosine 5'-phosphate | cytosol | 2.4.2.8 | WP_029010721.1 or WP_051340538.1 | -
NTD10: 5'-nucleotidase (XMP) | H2O + Xanthosine 5'-phosphate → Phosphate + Xanthosine | cytosol | 3.1.3.5 | WP_029011306.1 | -
GUAPRT: Guanine phosphoribosyltransferase | Guanine + 5-Phospho-alpha-D-ribose 1-diphosphate → GMP + Diphosphate | cytosol | 2.4.2.8 | WP_029008441.1 or WP_029010721.1 or WP_051340538.1 | -
GK1: Guanylate kinase (GMP:ATP) | ATP + GMP ⇌ ADP + GDP | cytosol | 2.7.4.8 | WP_029006820.1 | -
NTD9: 5'-nucleotidase (GMP) | GMP + H2O → Guanosine + Phosphate | cytosol | 3.1.3.5 | WP_029011306.1 | -
UPPRT: Uracil phosphoribosyltransferase | 5-Phospho-alpha-D-ribose 1-diphosphate + Uracil → Diphosphate + UMP | cytosol | 2.4.2.9 | WP_029007914.1 | -
NTD2: 5'-nucleotidase (UMP) | H2O + UMP → Phosphate + Uridine | cytosol | 3.1.3.5 | WP_029009159.1 or WP_029011306.1 | -
URIK1: Uridine kinase  ATPUridine | ATP + Uridine → ADP + H+ + UMP | cytosol | 2.7.1.48 | WP_029009914.1 | -
UMPK: UMP kinase | ATP + UMP ⇌ ADP + UDP | cytosol | 2.7.4.4 | WP_029010515.1 or WP_051340606.1 | -
URIK2: Uridine kinase (GTP:Uridine) | GTP + Uridine → GDP + H+ + UMP | cytosol | 2.7.1.48 | WP_029009914.1 | -
AP4AS: Ap4A synthetase | 2 ATP + H+ → P1,P4-Bis(5'-adenosyl) tetraphosphate + Diphosphate | cytosol | 2.7.7 | WP_084536485.1 | -
AP4AH: Ap4A hydrolase | P1,P4-Bis(5'-adenosyl) tetraphosphate + H2O → 2 ADP + 2 H+ | cytosol | 3.6.1.41 | - | -
ATPHs: ATP amine hydrolysis (spontaneous) | ATP + H+ + H2O → ITP + Ammonium | cytosol | 3.5.4.18 | none (spontaneous) | -
ADK4: Adentylate kinase (ITP) | AMP + ITP ⇌ ADP + IDP | cytosol | - | WP_029009720.1 | -
NTPP9: Nucleoside triphosphate pyrophosphorylase (itp) | H2O + ITP → H+ + IMP + Diphosphate | cytosol | 3.6.1.8 | WP_029010915.1 | -
CSND: Cytosine deaminase | Cytosine + H+ + H2O → Ammonium + Uracil | cytosol | 3.5.4.1 | WP_029010993.1 or WP_029011297.1 | -
CYTK1: Cytidylate kinase (CMP) | ATP + CMP ⇌ ADP + CDP | cytosol | 2.7.4.25 | WP_029010515.1 | -
NDPK3: Nucleoside-diphosphate kinase (ATP:CDP) | ATP + CDP ⇌ ADP + CTP | cytosol | 2.7.4.6 | WP_029006980.1 or WP_029009720.1 | -
NTPP4: Nucleoside triphosphate pyrophosphorylase (ctp) | CTP + H2O → CMP + H+ + Diphosphate | cytosol | 3.6.1.8 | WP_029007949.1 or WP_029010647.1 or WP_035692793.1 | -
PYK4: Pyruvate kinase(4) | CDP + H+ + Phosphoenolpyruvate → CTP + Pyruvate | cytosol | 2.7.1.40 | WP_029008619.1 | -
RNDR3: Ribonucleoside-diphosphate reductase (CDP) | CDP + Reduced thioredoxin → DCDP + H2O + Oxidized thioredoxin | cytosol | 1.17.4.1 | WP_029006928.1 or WP_029009164.1 or WP_029010503.1 or WP_029010692.1 | -
CYTK2: Cytidylate kinase (dCMP) | ATP + DCMP ⇌ ADP + DCDP | cytosol | 2.7.4.25 | WP_029010515.1 | -
NDPK7: Nucleoside-diphosphate kinase (ATP:dCDP) | ATP + DCDP ⇌ ADP + DCTP | cytosol | 2.7.4.6 | WP_029006980.1 or WP_029009720.1 | -
DCTPD: DCTP deaminase | DCTP + H+ + H2O → DUTP + Ammonium | cytosol | 3.5.4.13 | WP_029007372.1 | -
DUTPDP: DUTP diphosphatase | DUTP + H2O → DUMP + H+ + Diphosphate | cytosol | 3.6.1.23 | WP_029010936.1 | -
NTD1: 5'-nucleotidase (dUMP) | DUMP + H2O → Deoxyuridine + Phosphate | cytosol | 3.1.3.89 | WP_029009159.1 | -
DURIK1: Deoxyuridine kinase (ATP:Deoxyuridine) | ATP + Deoxyuridine → ADP + DUMP + H+ | cytosol | 2.7.1.21 | - | -
TMDS: Thymidylate synthase | DUMP + 5,10-Methylenetetrahydrofolate → 7,8-Dihydrofolate + DTMP | cytosol | 2.1.1.45 | WP_029010177.1 | -
DTMPK: DTMP kinase | ATP + DTMP ⇌ ADP + DTDP | cytosol | 2.7.4.9 | WP_029007005.1 | -
NDPK4: Nucleoside-diphosphate kinase (ATP:dTDP) | ATP + DTDP ⇌ ADP + DTTP | cytosol | 2.7.4.6 | WP_029006980.1 or WP_029009720.1 | -
NTPP7: Nucleoside triphosphate pyrophosphorylase (dttp) | DTTP + H2O → DTMP + H+ + Diphosphate | cytosol | 3.6.1.19 | WP_029007949.1 | -
NTD5: 5'-nucleotidase (dTMP) | DTMP + H2O → Phosphate + Thymidine | cytosol | 3.1.3.89 | WP_029009159.1 | -
NDPK6: Nucleoside-diphosphate kinase (ATP:dUDP) | ATP + DUDP ⇌ ADP + DUTP | cytosol | 2.7.4.6 | WP_029006980.1 or WP_029009720.1 | -
NTPP3: Nucleoside triphosphate pyrophosphorylase (dctp) | DCTP + H2O → DCMP + H+ + Diphosphate | cytosol | 3.6.1.65 | WP_029007949.1 or WP_029010647.1 or WP_035692793.1 | -
DADA: Deoxyadenosine deaminase | Deoxyadenosine + H+ + H2O → Deoxyinosine + Ammonium | cytosol | 3.5.4.4 | WP_051341166.1 | -
DCYTD: Deoxycytidine deaminase | Deoxycytidine + H+ + H2O → Deoxyuridine + Ammonium | cytosol | 3.5.4.5 | WP_029011219.1 | -
DGUNC: Diguanylate cyclase | 2 GTP → 2 Diphosphate + Cyclic diguanosine monophosphate | cytosol | - | WP_029007018.1 or WP_029010818.1 or WP_029010874.1 or WP_029010954.1 or WP_051340577.1 or WP_051340616.1 or WP_051340880.1 or WP_051340933.1 or WP_051340993.1 or WP_051341020.1 or WP_051341118.1 or WP_084536631.1 or WP_084536654.1 or WP_084536916.1 | -
GTPH1: GTP diphosphohydrolase | GTP + 2 H2O → GMP + 2 H+ + 2 Phosphate | cytosol | 3.6.1.5 | WP_084536536.1 | -
GTPHs: GTP amine hydrolysis (spontaneous) | GTP + H+ + H2O → Ammonium + XTP | cytosol | - | none (spontaneous) | -
NTPP11: Nucleoside triphosphate pyrophosphorylase (xtp) | H2O + XTP → H+ + Diphosphate + Xanthosine 5'-phosphate | cytosol | 3.6.1.66 | WP_029010915.1 | -
GUACYC: Guanylate cyclase | GTP → 3',5'-Cyclic GMP + Diphosphate | cytosol | 4.6.1.2 | WP_029010243.1 | -
PDE4: 3',5'-cyclic-nucleotide phosphodiesterase | 3',5'-Cyclic GMP + H2O → GMP + H+ | cytosol | 3.1.4.35 | WP_029007436.1 or WP_029008434.1 or WP_051341148.1 | -
LDGUNPD: Linear diguanylate phosphodiesterase | H2O + 5-Phosphoguanylyl(3->5)guanosine → 2 GMP + H+ | cytosol | - | - | -
NDPK1: Nucleoside-diphosphate kinase (ATP:GDP) | ATP + GDP ⇌ ADP + GTP | cytosol | 2.7.4.6 | WP_029006980.1 or WP_029009720.1 | -
NDPK2: Nucleoside-diphosphate kinase (ATP:UDP) | ATP + UDP ⇌ ADP + UTP | cytosol | 2.7.4.6 | WP_029006980.1 or WP_029009720.1 | -
NTPP8: Nucleoside triphosphate pyrophosphorylase (utp) | H2O + UTP → H+ + Diphosphate + UMP | cytosol | 3.6.1.8 | WP_029007949.1 | -
NNATr: Nicotinate-nucleotide adenylyltransferase | ATP + H+ + Nicotinate D-ribonucleotide ⇌ Deamino-NAD+ + Diphosphate | cytosol | 2.7.7.18 | WP_035692793.1 or WP_051340735.1 | -
NTD4: 5'-nucleotidase (CMP) | CMP + H2O → Cytidine + Phosphate | cytosol | 3.1.3.91 | WP_029011306.1 | -
CYTD: Cytidine deaminase | Cytidine + H+ + H2O → Ammonium + Uridine | cytosol | 3.5.4.5 | WP_029011219.1 | -
CYTDK1: ATP:cytidine 5'-phosphotransferase | ATP + Cytidine → ADP + CMP + H+ | cytosol | 2.7.1.48 | WP_029009914.1 | -
CYTDK2: Cytidine kinase (GTP) | Cytidine + GTP → CMP + GDP + H+ | cytosol | 2.7.1.48 | WP_029009914.1 | -
NTD7: 5'-nucleotidase (AMP) | AMP + H2O → Adenosine + Phosphate | cytosol | 3.1.3.5 | WP_029011306.1 | -
ADA: Adenosine deaminase | Adenosine + H+ + H2O → Inosine + Ammonium | cytosol | 3.5.4.4 | WP_051341166.1 | -
ADNK1: Adenosine kinase | Adenosine + ATP → ADP + AMP + H+ | cytosol | 2.7.1.74 | WP_029009720.1 or WP_029010889.1 | -
NTPP2: Nucleoside triphosphate pyrophosphorylase (gtp) | GTP + H2O → GMP + H+ + Diphosphate | cytosol | 3.6.1.8 | WP_029007949.1 or WP_035692793.1 | -
NTPP6: Nucleoside triphosphate pyrophosphorylase (atp) | ATP + H2O → AMP + H+ + Diphosphate | cytosol | 3.6.1.8 | WP_029007949.1 | -
PYK2: Pyruvate kinase(2) | H+ + Phosphoenolpyruvate + UDP → Pyruvate + UTP | cytosol | 2.7.1.40 | WP_029008619.1 | -
PYK3: Pyruvate kinase(3) | GDP + H+ + Phosphoenolpyruvate → GTP + Pyruvate | cytosol | 2.7.1.40 | WP_029008619.1 | -
RNDR1: Ribonucleoside-diphosphate reductase (ADP) | ADP + Reduced thioredoxin → DADP + H2O + Oxidized thioredoxin | cytosol | 1.17.4.1 | WP_029006928.1 or WP_029009164.1 or WP_029010503.1 or WP_029010692.1 | -
DADK: Deoxyadenylate kinase | ATP + DAMP ⇌ ADP + DADP | cytosol | 2.7.4.3 | WP_029007553.1 or WP_029009720.1 | -
NDPK8: Nucleoside-diphosphate kinase (ATP:dADP) | ATP + DADP ⇌ ADP + DATP | cytosol | 2.7.4.6 | WP_029006980.1 or WP_029009720.1 | -
NTPP5: Nucleoside triphosphate pyrophosphorylase (datp) | DATP + H2O → DAMP + H+ + Diphosphate | cytosol | 3.6.1.19 | WP_029007949.1 | -
RNDR2: Ribonucleoside-diphosphate reductase (GDP) | GDP + Reduced thioredoxin → DGDP + H2O + Oxidized thioredoxin | cytosol | 1.17.4.1 | WP_029006928.1 or WP_029009164.1 or WP_029010503.1 or WP_029010692.1 | -
DGK1: Deoxyguanylate kinase (dGMP:ATP) | ATP + DGMP ⇌ ADP + DGDP | cytosol | 2.7.4.8 | WP_029006820.1 | -
NDPK5: Nucleoside-diphosphate kinase (ATP:dGDP) | ATP + DGDP ⇌ ADP + DGTP | cytosol | 2.7.4.6 | WP_029006980.1 or WP_029009720.1 | -
NTPP1: Nucleoside triphosphate pyrophosphorylase (dgtp) | DGTP + H2O → DGMP + H+ + Diphosphate | cytosol | 3.6.1.19 | WP_029007949.1 or WP_035692793.1 | -
NTPTP1: Nucleoside triphosphate tripolyhydrolase | DGTP + H2O → Deoxyguanosine + Inorganic triphosphate | cytosol | 3.1.5.1 | WP_051340277.1 | -
RNDR4: Ribonucleoside-diphosphate reductase (UDP) | Reduced thioredoxin + UDP → DUDP + H2O + Oxidized thioredoxin | cytosol | 1.17.4.1 | WP_029006928.1 or WP_029009164.1 or WP_029010503.1 or WP_029010692.1 | -